(R)-pantothenate biosynthesis in Salegentibacter holothuriorum

Class: Cofactor biosynthesis. Proteins placed by automatic annotation (unreviewed entries).

Sub-pathway: (R)-pantoate from 3-methyl-2-oxobutanoate
Step 1 of 2: 3-methyl-2-oxobutanoate hydroxymethyltransferase (EC 2.1.2.11). Genes: panB (SAMN05660776_0834, A0A1T5AT56)
  (6R)-5,10-methylene-5,6,7,8-tetrahydrofolate + 3-methyl-2-oxobutanoate + H2O = 2-dehydropantoate + (6S)-5,6,7,8-tetrahydrofolate [RHEA:11824]
Step 2 of 2: 2-dehydropantoate 2-reductase (EC 1.1.1.169). Genes: SAMN05660776_1862 (A0A1T5C6S5)
  (R)-pantoate + NADP(+) = 2-dehydropantoate + NADPH + H(+) [RHEA:16233]

Sub-pathway: beta-alanine from L-aspartate
Step 1 of 1: aspartate 1-decarboxylase (EC 4.1.1.11). Genes: panD (SAMN05660776_1310, A0A1T5BLK0)
  L-aspartate + H(+) = beta-alanine + CO2 [RHEA:19497]

Sub-pathway: (R)-pantothenate from (R)-pantoate and beta-alanine
Step 1 of 1: pantoate--beta-alanine ligase (AMP-forming) (EC 6.3.2.1). Genes: panC (SAMN05660776_1309, A0A1T5BMC7)
  (R)-pantoate + beta-alanine + ATP = (R)-pantothenate + AMP + diphosphate + H(+) [RHEA:10912]
